A KEGG organism pathway
Organism: Enterococcus hirae (Prokaryotes > Bacteria > Bacilli > Enterococcus)
Genes are placed on KEGG's reference pathway by orthology. The organism may not use every step.

## Genes
- EHR_10875: glycoside hydrolase family protein [K01190; EC 3.2.1.23]
- EHR_10495: lacto-N-biosidase [K12373; EC 3.2.1.52]
- EHR_13275: glycoside hydrolase family protein [K12373; EC 3.2.1.52]
- EHR_06530: alpha-mannosidase [K01191; EC 3.2.1.24]
- EHR_10475: alpha-mannosidase [K01191; EC 3.2.1.24]
- EHR_02410: alpha-L-fucosidase [K01206; EC 3.2.1.51]
- EHR_10490: alpha-L-fucosidase [K01206; EC 3.2.1.51]
- EHR_13265: alpha-L-fucosidase [K01206; EC 3.2.1.51]
- EHR_13285: alpha-L-fucosidase [K01206; EC 3.2.1.51]
- EHR_08350: isoaspartyl aminopeptidase [K01444; EC 3.5.1.26]

Name of this pathway: Other glycan degradation - Enterococcus hirae
KEGG pathway ehr00511
Class: Metabolism > Glycan biosynthesis and metabolism
